Lipid metabolism > sphingolipid metabolism
Oryza sativa Japonica Group, MapMan bin assignment (MapMan store resource 541)

Identifier: 5.4
Parent bin: Lipid metabolism
Child terms with annotated genes: Lipid metabolism > sphingolipid metabolism > ceramide biosynthesis (25); Lipid metabolism > sphingolipid metabolism > sphingolipid desaturation (1); Lipid metabolism > sphingolipid metabolism > complex sphingolipid biosynthesis (11); Lipid metabolism > sphingolipid metabolism > sphingolipid transport (6); Lipid metabolism > sphingolipid metabolism > sphingolipid phosphorylation (9); Lipid metabolism > sphingolipid metabolism > sphingolipid homeostasis (7)

Lipid metabolism > sphingolipid metabolism > ceramide biosynthesis (25):
- LOC4330439 (3-dehydrosphinganine reductase TSC10A)
- LOC4326965 (long chain base biosynthesis protein 2c)
- LOC4343114 (uncharacterized LOC4343114)
- LOC107276244 (sphinganine C4-monooxygenase 2)
- LOC4332274 (long chain base biosynthesis protein 1a-like)
- LOC_Os07g26600
- LOC4336696 (uncharacterized LOC4336696)
- LOC4330718 (sphinganine C4-monooxygenase 1)
- LOC4343979 (very-long-chain aldehyde decarbonylase GL1-9)
- LOC4330292 (uncharacterized LOC4330292)
- LOC4350591 (long chain base biosynthesis protein 2a-like)
- LOC4331075 (long chain base biosynthesis protein 1b-like)
- LOC4329785 (ASC1-like protein 1)
- LOC4332339 (ASC1-like protein 3)
- LOC4330104 (sphingolipid 4-desaturase DES1-like)
- LOC9268169 (ASC1-like protein 1)
- LOC9268279 (sphinganine C4-monooxygenase 1)
- LOC4326964 (long chain base biosynthesis protein 2b-like)
- LOC4326966 (long chain base biosynthesis protein 2d-like)
- LOC4343112 (uncharacterized LOC4343112)
- LOC4330600 (ASC1-like protein 2)
- LOC4340921 (sphinganine C4-monooxygenase 1)
- LOC4348231 (long chain base biosynthesis protein 1c-like)
- LOC_Os04g43824
- LOC4343133 (uncharacterized LOC4343133)

Lipid metabolism > sphingolipid metabolism > sphingolipid desaturation (1):
LOC4346776

Lipid metabolism > sphingolipid metabolism > complex sphingolipid biosynthesis (11):
LOC4324799 LOC4324974 LOC4330028 LOC4333742 LOC4334311 LOC4336409 LOC4338297 LOC4338968 LOC4339463 LOC4352850 LOC9267681

Lipid metabolism > sphingolipid metabolism > sphingolipid transport (6):
LOC107276243, LOC4333879, LOC4334340, LOC4335920, LOC4344466, LOC4346286

Lipid metabolism > sphingolipid metabolism > sphingolipid phosphorylation (9):
LOC4344674, LOC4326459, LOC4327845, LOC4336541, LOC4334495, LOC4349120, LOC4331463, LOC4330198, LOC4343607

Lipid metabolism > sphingolipid metabolism > sphingolipid homeostasis (7):
- LOC4326680 (neutral ceramidase-like)
- LOC4348876 (uncharacterized LOC4348876)
- LOC9268048 (uncharacterized LOC9268048)
- LOC4325557 (alkaline ceramidase TOD1)
- LOC4333811 (alkaline ceramidase)
- LOC4344485 (uncharacterized LOC4344485)
- LOC4350171 (uncharacterized LOC4350171)
